Organism: Granulicella aggregans. Proteins placed by automatic annotation (unreviewed entries).

Sub-pathway: phosphatidylethanolamine from CDP-diacylglycerol
Step 2 of 2: phosphatidylserine decarboxylase (EC 4.1.1.65). Genes: psd (HDF16_004257, A0A7W7ZHT7)
  a 1,2-diacyl-sn-glycero-3-phospho-L-serine + H(+) = a 1,2-diacyl-sn-glycero-3-phosphoethanolamine + CO2 [RHEA:20828]

Pathway: phosphatidylethanolamine biosynthesis (phospholipid metabolism) in Granulicella aggregans.
